Complex: Predicted complex CADPS-PAN2
Organism: Homo sapiens
Complex Portal accession: CPX-18611

Components:
1. PAN2 (PAN2-PAN3 deadenylation complex catalytic subunit PAN2, UniProt Q504Q3)
2. CADPS (Calcium-dependent secretion activator 1, UniProt Q9ULU8)

hu.MAP: huMAP3_05456.1
Evidence: machine learning method evidence used in automatic assertion (ECO:0008004)